Organism: Xenopus tropicalis

Inferred computationally, by protein orthology, from the curated human pathway; names of forms and residue numbers follow that pathway's proteins.

Steps (the source gives no order):

Step 1. MLKL binds HSP90:CDC37
Inputs: HSP90 + CDC37 + MLKL
Outputs: MLKL:HSP90:CDC37
Compartment: cytosol
Where:
  HSP90 = complex of 2 HSP90AA1 (hsp90aa1.2)
  CDC37 (as a complex) = complex of 2 CDC37
  MLKL:HSP90:CDC37 = complex of HSP90, CDC37, MLKL
PMID: 26775703, 26866270, 26933192, 31712266

Step 2. BIRC2/3 (cIAP1/2) is autoubiquitinated
Inputs: K48polyUb + BIRC2
Outputs: K48pUb-BIRC2
Compartment: cytosol
Catalyst: BIRC2, ubiquitin-protein transferase activity (EC 6.3.2.19)
Where:
  K48pUb-BIRC2: with ubiquitinylated lysine
PMID: 18570872, 18621737, 22095281, 21737330, 21368763, 15972663, 22675671, 21113135, 16282325, 21737329

Participating genes (4): birc2, cdc37, hsp90aa1.2, mlkl

Pathway: Regulation of necroptotic cell death
Reactome R-XTR-5675482; GO: regulation of necroptotic process (GO:0060544)

Part of: RIPK1-mediated regulated necrosis

PMID: 18570872, 29930286, 18621737, 21737330, 20218968, 15701649, 12110583